RNA polymerase - Exaiptasia diaphana (Aiptasia)
KEGG pathway epa03020
Organism: Exaiptasia diaphana (Aiptasia) (Eukaryotes > Animals > other Eumetazoa > Cnidarians)
Genes are placed on KEGG's reference pathway by orthology. The organism may not use every step.
Only part of this genome's gene assignments is listed here.
Class: Genetic Information Processing > Transcription

Genes:
- 110234847: DNA-directed RNA polymerase I subunit RPA1 [K02999; EC 2.7.7.6]
- 110254339: DNA-directed RNA polymerase I subunit RPA2 [K03002; EC 2.7.7.6]
- 110241431: DNA-directed RNA polymerase I subunit RPA43 [K03004]
- 110246041: DNA-directed RNA polymerase II subunit RPB1 [K03006; EC 2.7.7.6]
- 110253561: DNA-directed RNA polymerase II subunit RPB11 [K03008]
- 110240663: DNA-directed RNA polymerase II subunit RPB2 [K03010; EC 2.7.7.6]
- 110253086: DNA-directed RNA polymerase II subunit RPB3 [K03011]
- 110252122: DNA-directed RNA polymerase II subunit RPB4 [K03012]
- 110235192: DNA-directed RNA polymerases I, II, and III subunit RPABC2 [K03014]
- 110237977: DNA-directed RNA polymerases I, II, and III subunit RPABC3 [K03016]
- 110245742: DNA-directed RNA polymerase II subunit RPB9 [K03017]
- 110235463: DNA-directed RNA polymerase III subunit RPC1 [K03018; EC 2.7.7.6]
- 110235445: DNA-directed RNA polymerase III subunit RPC11 [K03019]
- 110249522: DNA-directed RNA polymerases I and III subunit RPAC2 [K03020]
- 110233499: DNA-directed RNA polymerase III subunit RPC2 [K03021; EC 2.7.7.6]
- 110239426: DNA-directed RNA polymerase III subunit RPC8 [K03022]
- 110245665: DNA-directed RNA polymerase III subunit RPC7 [K03024]
- 110233894: DNA-directed RNA polymerase III subunit RPC6 [K03025]
- 110240838: DNA-directed RNA polymerase III subunit RPC4 [K03026]
- 110238860: DNA-directed RNA polymerases I and III subunit RPAC1 [K03027]
- 110251827: DNA-directed RNA polymerase III subunit RPC5 [K14721]
- 110253504: DNA-directed RNA polymerase II subunit GRINL1A [K21987]
- 110243985: DNA-directed RNA polymerase III subunit RPC9 [K25304]
